(R)-mevalonate biosynthesis in Endocarpon pusillum

Class: Metabolic intermediate biosynthesis. Proteins placed by automatic annotation (unreviewed entries).

Sub-pathway: (R)-mevalonate from acetyl-CoA
Step 3 of 3: hydroxymethylglutaryl-CoA reductase (NADPH) (EC 1.1.1.34). Genes: GJ744_007469 (A0A8H7AKF7)
  (R)-mevalonate + 2 NADP(+) + CoA = (3S)-3-hydroxy-3-methylglutaryl-CoA + 2 NADPH + 2 H(+) [RHEA:15989]
